# Phosphonate and phosphinate metabolism - Osmia lignaria (orchard mason bee)
KEGG pathway olg00440
Organism: Osmia lignaria (orchard mason bee) (Eukaryotes > Animals > Insects > Hymenoptera)
Derived from the reference map by orthology, which does not show that the pathway is active here.
Class: Metabolism > Metabolism of other amino acids

Reactions
2-Aminoethylphosphonate => CMP-2-aminoethylphosphonate. CTP + 2-Aminoethylphosphonate <=> Diphosphate + CMP-2-aminoethylphosphonate (R04247, EC 2.7.7.14). Catalysed by ethanolamine-phosphate cytidylyltransferase: 117604450.
CMP-2-aminoethylphosphonate => Diacylglyceryl-2-aminoethylphosphonate. CMP-2-aminoethylphosphonate + 1,2-Diacyl-sn-glycerol <=> CMP + Diacylglyceryl-2-aminoethylphosphonate (R04920, EC 2.7.8.1). Catalysed by ethanolaminephosphotransferase: 117608914; choline/ethanolamine phosphotransferase: 117610464.
N-Trimethyl-2-aminoethylphosphonate => CMP-N-trimethyl-2-aminoethylphosphonate. CTP + N-Trimethyl-2-aminoethylphosphonate <=> Diphosphate + CMP-N-trimethyl-2-aminoethylphosphonate (R02590, EC 2.7.7.15). Catalysed by choline-phosphate cytidylyltransferase: 117602645.
CMP-N-trimethyl-2-aminoethylphosphonate => Diacylglyceryl-N-trimethyl-2-aminoethylphosphonate. CMP-N-trimethyl-2-aminoethylphosphonate + 1,2-Diacyl-sn-glycerol <=> CMP + Diacylglyceryl-N-trimethyl-2-aminoethylphosphonate (R04922, EC 2.7.8.2). Catalysed by choline/ethanolamine phosphotransferase: 117610464.
